Heme O biosynthesis in Mycolicibacterium neworleansense

Class: Porphyrin-containing compound metabolism. Proteins placed by automatic annotation (unreviewed entries).

Sub-pathway: heme O from protoheme
Step 1 of 1: heme o synthase (EC 2.5.1.141). Genes: ctaB (BN2156_01448, A0A0H5RKP8)
  heme b + (2E,6E)-farnesyl diphosphate + H2O = Fe(II)-heme o + diphosphate [RHEA:28070]
